5-methoxycarbonylmethyl-2-thiouridine-tRNA biosynthesis in Apium graveolens

Class: tRNA modification. Proteins placed by automatic annotation (unreviewed entries).

Other members. Genes: AG4045_025085 (A0A6L5B907)
